Isoleucine, leucine, valine biosynthesis in Erwinia amylovora ATCC 49946

Genome GCF_000027205.1 (Gammaproteobacteria); 11 of 11 orthologous groups present.

- IlvA, Threonine deaminase (COG1171; EC 4.3.1.19): EAM_RS00810 (WP_004154899.1, 514 aa)
  L-threonine = 2-oxobutanoate + NH4(+)
- IlvB, Acetolactate synthase large subunit (COG0028; EC 2.2.1.6): EAM_RS00065 (WP_004154723.1, 559 aa), EAM_RS00790 (WP_013035760.1, 548 aa), EAM_RS03360 (WP_004159728.1, 574 aa), EAM_RS06415 (WP_004156880.1, 573 aa)
  2 pyruvate + H(+) = (2S)-2-acetolactate + CO2
- IlvH, Acetolactate synthase small subunit (COG0440; EC 2.2.1.6): EAM_RS03365 (WP_004159727.1, 163 aa)
  2 pyruvate + H(+) = (2S)-2-acetolactate + CO2
- IlvC, Ketol-acid reductoisomerase (COG0059; EC 1.1.1.86): EAM_RS00820 (WP_004154901.1, 492 aa)
  (1) (2R)-2,3-dihydroxy-3-methylbutanoate + NADP(+) = (2S)-2-acetolactate + NADPH + H(+). (2) (2R,3R)-2,3-dihydroxy-3-methylpentanoate + NADP(+) = (S)-2-ethyl-2-hydroxy-3-oxobutanoate + NADPH + H(+)
- IlvD, Dihydroxyacid dehydratase (COG0129; EC 4.2.1.9): EAM_RS00805 (WP_004154898.1, 616 aa)
  (2R)-2,3-dihydroxy-3-methylbutanoate = 3-methyl-2-oxobutanoate + H2O
- LeuA, Isopropylmalate synthase (COG0119; EC 2.3.3.13): EAM_RS03355 (WP_013035863.1, 522 aa)
  3-methyl-2-oxobutanoate + acetyl-CoA + H2O = (2S)-2-isopropylmalate + CoA + H(+)
- LeuC, 3-isopropylmalate dehydratase large subunit (COG0065; EC 4.2.1.33): EAM_RS03345 (WP_004159731.1, 465 aa)
  (2R,3S)-3-isopropylmalate = (2S)-2-isopropylmalate
- LeuD, 3-isopropylmalate dehydratase small subunit (COG0066; EC 4.2.1.33): EAM_RS03340 (WP_004159732.1, 201 aa)
  (2R,3S)-3-isopropylmalate = (2S)-2-isopropylmalate
- IlvE, Branched-chain amino acid aminotransferase (COG0115; EC 2.6.1.42): EAM_RS00800 (WP_004154897.1, 308 aa), EAM_RS07115 (WP_004157123.1, 272 aa), EAM_RS10285 (WP_004158238.1, 322 aa)
  L-leucine + 2-oxoglutarate = 4-methyl-2-oxopentanoate + L-glutamate
- AspB, Alanine aminotransferase (COG0436; EC 2.6.1.2): EAM_RS04340 (WP_004156090.1, 386 aa), EAM_RS11130 (WP_004158618.1, 405 aa), EAM_RS11520 (WP_004158788.1, 411 aa)
  L-alanine + 2-oxoglutarate = pyruvate + L-glutamate
- TyrB, Aromatic amino acid transferase (COG1448; EC 2.6.1.57): EAM_RS01575 (WP_004160437.1, 397 aa), EAM_RS06600 (WP_004156945.1, 396 aa)
  an aromatic L-alpha-amino acid + 2-oxoglutarate = an aromatic oxo-acid + L-glutamate
